DNA damage response > photoreactivation
Magnolia biondii, MapMan bin assignment (PLAZA 5.0)

Identifier: 14.9
Parent bin: DNA damage response
Child terms with annotated genes: DNA damage response > photoreactivation > 6-4-type photolyase (UVR3) (1); DNA damage response > photoreactivation > class II photolyase (PHR1) (1)

DNA damage response > photoreactivation > 6-4-type photolyase (UVR3) (1):
- MBI01_g07130_MAGBIO

DNA damage response > photoreactivation > class II photolyase (PHR1) (1):
MBI04_g35270_MAGBIO
